Mureine biosynthesis in Methylomonas methanica MC09

Genome GCF_000214665.1 (Gammaproteobacteria); 10 of 11 orthologous groups present.

- MurA, UDP-N-acetylglucosamine enolpyruvyl transferase (COG0766; EC 2.5.1.7): METME_RS03485 (WP_013817409.1, 421 aa)
- MurB, UDP-N-acetylmuramate dehydrogenase (COG0812; 1.3.1.98): METME_RS01240 (WP_013816979.1, 296 aa)
- MurC, UDP-N-acetylmuramate-alanine ligase (COG0773; EC 6.3.2.8): METME_RS00435 (WP_041364859.1, 449 aa), METME_RS01245 (WP_013816980.1, 482 aa)
- MurD, UDP-N-acetylmuramoylalanine-D-glutamate ligase (COG0771; EC 6.3.2.9): METME_RS01260 (WP_013816983.1, 454 aa)
- MurE, UDP-N-acetylmuramyl tripeptide synthase (COG0769; EC 6.3.2.13): METME_RS01275 (WP_013816986.1, 485 aa)
- MurF, UDP-N-acetylmuramyl pentapeptide synthase (COG0770; EC 6.3.2.10): METME_RS01270 (WP_013816985.1, 455 aa)
- Rfe, UDP-N-acetylmuramyl pentapeptide phosphotransferase/UDP-N-acetylglucosamine-1-phosphate transferase (COG0472; EC 2.7.8.13): METME_RS01265 (WP_013816984.1, 360 aa), METME_RS06025 (WP_013817890.1, 343 aa), METME_RS23165 (WP_013817137.1, 562 aa)
- MurG, UDP-N-acetylglucosamine:LPS N-acetylglucosamine transferase (COG0707; EC 2.4.1.227): METME_RS01250 (WP_013816981.1, 360 aa), METME_RS09320 (WP_013818519.1, 151 aa)
- DdlA, D-alanine-D-alanine ligase (COG1181; EC 6.3.2.4): METME_RS01235 (WP_013816978.1, 311 aa)
- Alr, Alanine racemase (COG0787; EC 5.1.1.1): METME_RS13870 (WP_013819373.1, 360 aa)
Not found in this genome: MurI (COG0796)
